# Solute transport > carrier-mediated transport > fatty acid transporter (FAX)

Organism: Petunia axillaris
Source: MapMan bin assignment (PLAZA 5.0)

Genes assigned to this bin (3):
- Peaxi162Scf00406g00239
- Peaxi162Scf00964g00141
- Peaxi162Scf00387g00025

Identifier: 24.2.21
Parent bin: Solute transport > carrier-mediated transport
